One subsystem of EMBL GEMs Mycobacterium szulgai DSM 44166, a genome-scale metabolic model of Mycobacterium szulgai DSM 44166: 9 reactions and 1 gene.
The model file names no subsystems; reactions are grouped by the subsystem or pathway that their identifiers have in BiGG, VMH, KEGG or MetaCyc, so a group may be only a fragment of its pathway.

reaction | equation | compartment | EC | gene rule | PMID
Arsenate transporter (extracellular to periplasm) | Arsenate [extracellular space] <=> Arsenate [periplasm] | several | - | WP_085670589.1 | -
Butanol transport via diffusion (extracellular to periplasm) | Butanol [extracellular space] <=> Butanol [periplasm] | several | - | WP_085670589.1 | -
Guanine transport via diffusion (extracellular to periplasm) | Guanine [extracellular space] <=> Guanine [periplasm] | several | - | WP_085670589.1 | -
4-hydroxyphenylacetate transport via diffusion (extracellular to periplasm) | 4-Hydroxyphenylacetate [extracellular space] <=> 4-Hydroxyphenylacetate [periplasm] | several | - | - | -
Protoheme transport irreversible out via diffusion (periplasm to extracellular) | Protoheme [periplasm] => Protoheme [extracellular space] | several | - | - | -
Salmochelin S4 Fe III transport via ton system extracellular | H+ [periplasm] + Salmochelin-S4-Fe-III [extracellular space] => H+ [cytosol] + Salmochelin-S4-Fe-III [periplasm] | several | - | - | -
Toluene  outer membrane porin transport | Toluene [extracellular space] <=> Toluene [periplasm] | several | - | WP_085670589.1 | -
Tetradecenoate transport via facilitated irreversible diffusion (extracellular to periplasm) | Tetradecenoate (n-C14:1) [extracellular space] => Tetradecenoate (n-C14:1) [periplasm] | several | - | - | -
Vanillate transport via diffusion  extracellular to periplasm | Vanillate [extracellular space] <=> Vanillate [periplasm] | several | - | - | -

Subsystem: Transport, Outer Membrane